One subsystem of KBase model GCF_000016785.1, a genome-scale metabolic model of Thermotoga petrophila RKU-1: 9 reactions and 5 genes.
The model file names no subsystems; reactions are grouped by the subsystem or pathway that their identifiers have in BiGG, VMH, KEGG or MetaCyc, so a group may be only a fragment of its pathway.

reaction | equation | compartment | EC | gene rule | PMID
rxn03012 | L-2-Amino-6-oxopimelate → H2O + H+ + tetrahydrodipicolinate | cytosol | 3.5.99.- | - | -
Acetyl-CoA:L-2,3,4,5-tetrahydrodipicolinate N2-acetyltransferase | H2O + Acetyl-CoA + tetrahydrodipicolinate ⇌ CoA + L-2-Acetamido-6-oxopimelate | cytosol | 2.3.1.89 | TPET_RS06500 | -
Acetyl-L,L-diaminopimelate aminotransferase | L-Glutamate + L-2-Acetamido-6-oxopimelate → 2-Oxoglutarate + N-acetyl-LL-2,6-diaminopimelate | cytosol | 2.6.1.- | - | -
N6-Acetyl-LL-2,6-diaminoheptanedioate amidohydrolase | H2O + N-acetyl-LL-2,6-diaminopimelate ⇌ Acetate + LL-2,6-Diaminopimelate | cytosol | 3.5.1.47 | TPET_RS06515 | -
LL-2,6-Diaminoheptanedioate 2-epimerase | LL-2,6-Diaminopimelate ⇌ meso-2,6-Diaminopimelate | cytosol | 5.1.1.7 | TPET_RS06485 | -
UDP-N-acetylmuramoyl-L-alanyl-D-glutamate:(L)-meso-2,6-diaminoheptanedioate gamma-ligase (ADP-forming) | ATP + meso-2,6-Diaminopimelate + UDP-N-acetylmuramoyl-L-alanyl-D-glutamate → ADP + Phosphate + H+ + UDP-N-acetylmuramoyl-L-alanyl-D-gamma-glutamyl-meso-2-6-diaminopimelate | cytosol | 6.3.2.13 | TPET_RS03475 | -
UDP-N-acetylmuramoyl-L-alanyl-D-glutamyl-meso-2,6-diaminoheptanedioate:D-alanyl-D-alanine ligase(ADP-forming) | ATP + Ala-Ala + UDP-N-acetylmuramoyl-L-alanyl-D-gamma-glutamyl-meso-2-6-diaminopimelate → ADP + Phosphate + H+ + UDP-N-acetylmuramoyl-L-alanyl-D-glutamyl-6-carboxy-L-lysyl-D-alanyl- D-alanine | cytosol | 6.3.2.10, 6.3.2.15 | - | -
meso-2,6-diaminoheptanedioate carboxy-lyase (L-lysine-forming) | H+ + meso-2,6-Diaminopimelate → CO2 + L-Lysine | cytosol | 4.1.1.20 | TPET_RS06510 | -
2,3,4,5-Tetrahydrodipicolinate:NADP+ oxidoreductase | NADPH + H+ + Dihydrodipicolinate → NADP + tetrahydrodipicolinate | cytosol | 1.3.1.26 | - | -

Genes: TPET_RS06500, TPET_RS06485, TPET_RS06515, TPET_RS03475, TPET_RS06510

Subsystem: Lysine biosynthesis